Entner-Doudoroff pathway in Sporolactobacillus terrae DRG1

Genome GCF_004014985.1 (Bacilli); 1 of 1 orthologous groups present.

- Eda, 2-keto-3-deoxy-6-phosphogluconate aldolase (COG0800; EC 4.1.2.14): C0679_RS03885 (WP_028976222.1, 212 aa), C0679_RS04015 (WP_051575232.1, 215 aa)
